Carbohydrate metabolism > sucrose metabolism > triose-phosphate translocation
Tarenaya hassleriana, MapMan bin assignment (PLAZA 5.0)

Identifier: 3.1.1
Parent bin: Carbohydrate metabolism > sucrose metabolism
Child terms with annotated genes: Carbohydrate metabolism > sucrose metabolism > triose-phosphate translocation > triose phosphate:phosphate translocator (2)

Carbohydrate metabolism > sucrose metabolism > triose-phosphate translocation > triose phosphate:phosphate translocator (2):
- THA.LOC104806135
- THA.LOC104798467
